Pathway: Nicotinate and nicotinamide metabolism - Anguilla rostrata (American eel)
KEGG pathway arot00760
Organism: Anguilla rostrata (American eel) (Eukaryotes > Animals > Fishes > other Teleostei)
Projected from a reference pathway through KEGG orthologs, so not all of it need apply to this organism.
Class: Metabolism > Metabolism of cofactors and vitamins

## NAD biosynthesis, aspartate => quinolinate => NAD (module M00115, partly present)
Step 1: L-Aspartate => Iminoaspartate. L-Aspartate + NAD+ <=> Iminoaspartate + NADH + H+ (R07410, EC 1.4.1.21). Catalysed by aspartate dehydrogenase: aspdh (135243081). Alternatively: L-Aspartate + NADP+ <=> Iminoaspartate + NADPH + H+ (R07407, EC 1.4.1.21). Catalysed by aspartate dehydrogenase: aspdh.
Step 2: Iminoaspartate => Quinolinate. Reaction R04292. No gene is listed for this step.
Step 3: Quinolinate => Nicotinate D-ribonucleotide. Nicotinate D-ribonucleotide + Diphosphate + CO2 <=> Quinolinate + 5-Phospho-alpha-D-ribose 1-diphosphate (R03348, EC 2.4.2.19). Catalysed by nicotinate-nucleotide pyrophosphorylase (carboxylating): 135247713.
Step 4: Nicotinate D-ribonucleotide <=> Deamino-NAD+. ATP + Nicotinate D-ribonucleotide <=> Diphosphate + Deamino-NAD+ (R03005, EC 2.7.7.1, 2.7.7.18). Catalysed by nicotinamide mononucleotide adenylyltransferase: nmnat1 (135238441), nmnat3 (135256468), nmnat2 (135256530).
Step 5: Deamino-NAD+ => NAD+. ATP + Deamino-NAD+ + L-Glutamine + H2O <=> AMP + Diphosphate + NAD+ + L-Glutamate (R00257, EC 6.3.5.1). Catalysed by NAD+ synthase (glutamine-hydrolysing): nadsyn1 (135242419).

## Further reactions
* Nicotinate D-ribonucleotide <=> Nicotinate. Nicotinate D-ribonucleotide + Diphosphate + ADP + Orthophosphate <=> Nicotinate + 5-Phospho-alpha-D-ribose 1-diphosphate + ATP + H2O + H+ (R01724, EC 6.3.4.21). Catalysed by nicotinate phosphoribosyltransferase: naprt (135254196).
* Nicotinate D-ribonucleotide => Nicotinate D-ribonucleoside. Nicotinate D-ribonucleotide + H2O <=> Nicotinate D-ribonucleoside + Orthophosphate (R03346, EC 3.1.3.5). Catalysed by 5'-nucleotidase: 135236715, nt5c2a (135244392), 135264526; 5'-nucleotidase: 135253845, nt5e (135257304).
* Nicotinate D-ribonucleoside <=> Nicotinate. Nicotinate D-ribonucleoside + Orthophosphate <=> Nicotinate + alpha-D-Ribose 1-phosphate + H+ (R02295, EC 2.4.2.1). Catalysed by purine-nucleoside phosphorylase: pnp4a (135238027), pnp6 (135255788), pnp4b (135256847), 135260628.
* Nicotinate D-ribonucleoside => Nicotinate D-ribonucleotide. Nicotinate D-ribonucleotide + ADP <=> Nicotinate D-ribonucleoside + ATP (R03347, EC 2.7.1.173). Catalysed by nicotinamide/nicotinate riboside kinase: nmrk1 (135233134), 135242271, mibp (135252974), mibp2 (135255401).
* Deamino-NAD+ => Nicotinate D-ribonucleotide. Deamino-NAD+ + H2O <=> AMP + Nicotinate D-ribonucleotide (R03004, EC 3.6.1.22, 3.6.1.9). Catalysed by ectonucleotide pyrophosphatase/phosphodiesterase family member 1/3: 135256461, enpp1 (135257756); NAD+ diphosphatase: nudt12 (135233547), nudt13 (135247333).
* NAD+ => Nicotinamide. NAD+ + H2O <=> Nicotinamide + ADP-ribose (R00102, EC 3.2.2.6). Catalysed by ADP-ribosyl cyclase 1: 135254233, 135254234; ADP-ribosyl cyclase 2: 135254243; NAD(+) hydrolase SARM1: sarm1 (135235778).
* 1-Methylnicotinamide => N1-Methyl-4-pyridone-5-carboxamide. 1-Methylnicotinamide + Oxygen + H2O <=> N1-Methyl-4-pyridone-5-carboxamide + Hydrogen peroxide + H+ (R04085, EC 1.2.3.1). Catalysed by aldehyde oxidase: aox6 (135250408), aox5 (135250409).
* 1-Methylnicotinamide => N1-Methyl-2-pyridone-5-carboxamide. 1-Methylnicotinamide + Oxygen + H2O <=> N1-Methyl-2-pyridone-5-carboxamide + Hydrogen peroxide + H+ (R08408, EC 1.2.3.1). Catalysed by aldehyde oxidase: aox6, aox5.
* NAD+ => Nicotinamide D-ribonucleotide. NAD+ + H2O <=> AMP + Nicotinamide D-ribonucleotide (R00103, EC 3.6.1.22, 3.6.1.9). Catalysed by ectonucleotide pyrophosphatase/phosphodiesterase family member 1/3: 135256461, enpp1; NAD+ diphosphatase: nudt12, nudt13.
* Nicotinamide D-ribonucleotide <=> NAD+. ATP + Nicotinamide D-ribonucleotide <=> Diphosphate + NAD+ (R00137, EC 2.7.7.1, 2.7.7.18). Catalysed by nicotinamide mononucleotide adenylyltransferase: nmnat1, nmnat3, nmnat2.
* NAD+ => NADP+. ATP + NAD+ <=> ADP + NADP+ (R00104, EC 2.7.1.23). Catalysed by NAD+ kinase: nadka (135235394), nadk2 (135238926), nadkb (135256716).
* NADP+ => Nicotinamide. NADP+ + Nicotinate <=> Nicotinamide + Nicotinic acid adenine dinucleotide phosphate (R00119, EC 2.4.99.20). Catalysed by ADP-ribosyl cyclase 1: 135254233, 135254234; ADP-ribosyl cyclase 2: 135254243.
* NAD+ => Nicotinamide. NAD+ + Histone N6-acetyl-L-lysine + H2O <=> Nicotinamide + Histone-L-lysine + O-Acetyl-ADP-ribose + H+ (R10633, EC 2.3.1.286). Catalysed by NAD-dependent protein deacetylase sirtuin 1: sirt1 (135244591); NAD-dependent protein deacetylase sirtuin 2: sirt2 (135235695); NAD-dependent protein deacetylase sirtuin 3: sirt3 (135242175), si:dkey-103i16.6 (135246011); NAD-dependent protein deacetylase sirtuin 5: sirt5 (135253963), 135260773; NAD-dependent protein deacetylase sirtuin 6: sirt6 (135251290); NAD-dependent protein deacetylase sirtuin 7: sirt7 (135249072).
* NAD+ => Nicotinamide. NAD+ + Protein N6-acetyl-L-lysine + H2O <=> Nicotinamide + Protein lysine + O-Acetyl-ADP-ribose + H+ (R10634, EC 2.3.1.286). Catalysed by NAD-dependent protein deacetylase sirtuin 1: sirt1; NAD-dependent protein deacetylase sirtuin 2: sirt2; NAD-dependent protein deacetylase sirtuin 3: sirt3, si:dkey-103i16.6; NAD-dependent protein deacetylase sirtuin 5: sirt5, 135260773; NAD-dependent protein deacetylase sirtuin 6: sirt6; NAD-dependent protein deacetylase sirtuin 7: sirt7.
* NAD+ <=> NADP+. NADPH + NAD+ + H+ <=> NADP+ + NADH + H+ (R13176, EC 7.1.1.1). Catalysed by proton-translocating NAD(P)+ transhydrogenase: nnt (135239851), 135255390.
* Nicotinamide D-ribonucleotide <=> Nicotinamide. Nicotinamide D-ribonucleotide + Diphosphate <=> Nicotinamide + 5-Phospho-alpha-D-ribose 1-diphosphate (R01271, EC 2.4.2.12). Catalysed by nicotinamide phosphoribosyltransferase: nampt2 (135237425), 135246127, nampt1 (135259005).
* Nicotinamide D-ribonucleotide => Nicotinamide-beta-riboside. Nicotinamide D-ribonucleotide + H2O <=> Nicotinamide-beta-riboside + Orthophosphate (R02323, EC 3.1.3.5). Catalysed by 5'-nucleotidase: 135236715, nt5c2a, 135264526; 5'-nucleotidase: 135253845, nt5e.
* Nicotinamide-beta-riboside <=> Nicotinamide. Nicotinamide-beta-riboside + Orthophosphate <=> Nicotinamide + alpha-D-Ribose 1-phosphate (R02294, EC 2.4.2.1). Catalysed by purine-nucleoside phosphorylase: pnp4a, pnp6, pnp4b, 135260628.
* Nicotinamide-beta-riboside => Nicotinamide D-ribonucleotide. ATP + Nicotinamide-beta-riboside <=> ADP + Nicotinamide D-ribonucleotide (R02324, EC 2.7.1.22). Catalysed by nicotinamide/nicotinate riboside kinase: nmrk1, 135242271, mibp, mibp2.

## Modules complete in this genome
* NAD biosynthesis, tryptophan => quinolinate => NAD (M00912)
